EMBL GEMs Tropicimonas isoalkanivorans DSM 19548: Purine and Pyrimidine Biosynthesis
Organism: Tropicimonas isoalkanivorans DSM 19548
21 reactions and 23 genes.
The model file names no subsystems; reactions are grouped by the subsystem or pathway that their identifiers have in BiGG, VMH, KEGG or MetaCyc, so a group may be only a fragment of its pathway.

reaction | equation | compartment | EC | gene rule | PMID
Adenylosuccinate synthase | L-Aspartate + GTP + IMP -> N6-(1,2-Dicarboxyethyl)-AMP + GDP + 2 H+ + Phosphate | cytosol | 6.3.4.4 | WP_093360718.1 | -
Adenylsuccinate lyase | N6-(1,2-Dicarboxyethyl)-AMP <-> AMP + Fumarate | cytosol | 4.3.2.2 | WP_093358870.1 | -
Adenylosuccinate lyase | (S)-2-[5-Amino-1-(5-phospho-D-ribosyl)imidazole-4-carboxamido]succinate <-> 5-Amino-1-(5-Phospho-D-ribosyl)imidazole-4-carboxamide + Fumarate | cytosol | 4.3.2.2 | WP_093358870.1 | -
Phosphoribosylaminoimidazolecarboxamide formyltransferase | 10-Formyltetrahydrofolate + 5-Amino-1-(5-Phospho-D-ribosyl)imidazole-4-carboxamide <-> 5-Formamido-1-(5-phospho-D-ribosyl)imidazole-4-carboxamide + 5,6,7,8-Tetrahydrofolate | cytosol | 2.1.2.3 | WP_093362112.1 | -
IMP cyclohydrolase | H2O + IMP <-> 5-Formamido-1-(5-phospho-D-ribosyl)imidazole-4-carboxamide | cytosol | 3.5.4.10 | WP_093362112.1 | -
Phosphoribosylglycinamide formyltransferase | 10-Formyltetrahydrofolate + N1-(5-Phospho-D-ribosyl)glycinamide <-> N2-Formyl-N1-(5-phospho-D-ribosyl)glycinamide + H+ + 5,6,7,8-Tetrahydrofolate | cytosol | 2.1.2.2 | WP_093358260.1 | -
Phosphoribosylformylglycinamidine synthase | ATP + N2-Formyl-N1-(5-phospho-D-ribosyl)glycinamide + L-Glutamine + H2O -> ADP + 2-(Formamido)-N1-(5-phospho-D-ribosyl)acetamidine + L-Glutamate + H+ + Phosphate | cytosol | 6.3.5.3 | WP_093359134.1 | -
Phosphoribosylaminoimidazole synthase | ATP + 2-(Formamido)-N1-(5-phospho-D-ribosyl)acetamidine -> ADP + 5-amino-1-(5-phospho-D-ribosyl)imidazole + 2 H+ + Phosphate | cytosol | 6.3.3.1 | WP_093358258.1 | -
Aspartate carbamoyltransferase | L-Aspartate + Carbamoyl phosphate -> N-Carbamoyl-L-aspartate + H+ + Phosphate | cytosol | 2.1.3.2 | WP_093361877.1 | -
Dihydroorotase | (S)-Dihydroorotate + H2O <-> N-Carbamoyl-L-aspartate + H+ | cytosol | 3.5.2.3 | WP_093358960.1 or WP_093359970.1 or WP_093361880.1 | -
CTP synthase (glutamine) | ATP + L-Glutamine + H2O + UTP -> ADP + CTP + L-Glutamate + 2 H+ + Phosphate | cytosol | 6.3.4.2 | WP_093360720.1 | -
Dihydoorotic acid dehydrogenase  irreversible | (S)-Dihydroorotate + O2 -> Hydrogen peroxide + Orotate | cytosol | 1.3.99.11 | - | -
Orotate phosphoribosyltransferase | Orotidine 5'-phosphate + Diphosphate <-> Orotate + 5-Phospho-alpha-D-ribose 1-diphosphate | cytosol | 2.4.2.10 | WP_093359720.1 | -
Glutamine phosphoribosyldiphosphate amidotransferase | L-Glutamine + H2O + 5-Phospho-alpha-D-ribose 1-diphosphate -> L-Glutamate + Diphosphate + 5-Phospho-beta-D-ribosylamine | cytosol | 2.4.2.14 | WP_093358763.1 or WP_093359789.1 | -
Phosphoribosylglycinamide synthase | ATP + Glycine + 5-Phospho-beta-D-ribosylamine <-> ADP + N1-(5-Phospho-D-ribosyl)glycinamide + H+ + Phosphate | cytosol | 6.3.4.13 | WP_093358258.1 or WP_093362031.1 | -
IMP dehydrogenase | H2O + IMP + NAD+ -> H+ + NADH + Xanthosine 5'-phosphate | cytosol | 1.1.1.205 | WP_093359229.1 or WP_093360976.1 | -
GMP synthase | ATP + Ammonium + Xanthosine 5'-phosphate -> AMP + GMP + 2 H+ + Diphosphate | cytosol | 6.3.5.2 | WP_093360728.1 or WP_093362041.1 | -
Guanylate kinase  GMPdATP | DATP + GMP <-> DADP + GDP | cytosol | 2.7.4.8 | WP_093358362.1 | -
GMP synthase | ATP + L-Glutamine + H2O + Xanthosine 5'-phosphate -> AMP + L-Glutamate + GMP + 2 H+ + Diphosphate | cytosol | 6.3.5.2 | WP_093359290.1 or WP_093360728.1 or WP_093362041.1 | -
Orotidine-5'-phosphate decarboxylase | H+ + Orotidine 5'-phosphate -> CO2 + UMP | cytosol | 4.1.1.23 | WP_093362357.1 | -
Phosphoribosylaminoimidazolesuccinocarboxamide synthase | 5-amino-1-(5-phospho-D-ribosyl)imidazole-4-carboxylate + L-Aspartate + ATP -> (S)-2-[5-Amino-1-(5-phospho-D-ribosyl)imidazole-4-carboxamido]succinate + ADP + H+ + Phosphate | cytosol | 6.3.2.6 | WP_093358282.1 | -

Genes: WP_093358870.1, WP_093360718.1, WP_093362112.1, WP_093361877.1, WP_093360720.1, WP_093358960.1, WP_093359970.1, WP_093361880.1, WP_093358260.1, WP_093358362.1, WP_093358763.1, WP_093359789.1, WP_093360728.1, WP_093362041.1, WP_093359290.1, WP_093359229.1, WP_093360976.1, WP_093362357.1, WP_093359720.1, WP_093358258.1, WP_093362031.1, WP_093358282.1, WP_093359134.1